Pathway: RNA polymerase - Ruminococcus sp. SR1/5
KEGG pathway rum03020
Organism: Ruminococcus sp. SR1/5 (Prokaryotes > Bacteria > Clostridia > Ruminococcus)
The steps and any description are KEGG's general ones. This genome's genes are matched to them by orthology.
Only part of this genome's gene assignments is listed here.
Class: Genetic Information Processing > Transcription

## Genes
  CK1_25000: DNA-directed RNA polymerase subunit beta [K03043; EC 2.7.7.6]
  CK1_24990: DNA-directed RNA polymerase subunit beta' [K03046; EC 2.7.7.6]
  CK1_11380: DNA-directed RNA polymerase, omega subunit [K03060; EC 2.7.7.6]
